Protein modification > lipidation > glycophosphatidylinositol (GPI) anchor addition > GPI pre-assembly > mannosyltransferase-I complex > alpha-1,4-mannosyltransferase component PIG-M
Fragaria vesca, MapMan bin assignment (PLAZA 5.0)

Identifier: 18.3.4.1.3.1
Parent bin: Protein modification > lipidation > glycophosphatidylinositol (GPI) anchor addition > GPI pre-assembly > mannosyltransferase-I complex

Genes assigned to this bin (1):
- FvH4_2g15820
